Organism: Pedobacter caeni. Proteins placed by automatic annotation (unreviewed entries).

Sub-pathway: (S)-malate from fumarate
Step 1 of 1: fumarate hydratase (EC 4.2.1.2). Genes: fumC (SAMN04488522_10356, A0A1M5D2Z1)
  (S)-malate = fumarate + H2O [RHEA:12460]

Sub-pathway: oxaloacetate from (S)-malate (quinone route)
Step 1 of 1: malate dehydrogenase (quinone) (EC 1.1.5.4). Genes: mqo (SAMN04488522_1019, A0A1M4SXX6)
  (S)-malate + a quinone = a quinol + oxaloacetate [RHEA:46012]

Sub-pathway: isocitrate from oxaloacetate
Step 1 of 2: citrate synthase (unknown stereospecificity) (EC 2.3.3.16); citrate (Si)-synthase (EC 2.3.3.1). Genes: SAMN04488522_1011344 (A0A1M4WQB0)
  oxaloacetate + acetyl-CoA + H2O = citrate + CoA + H(+) [RHEA:16845]
Step 2 of 2: aconitate hydratase (EC 4.2.1.3). Genes: SAMN04488522_103542 (A0A1M5E7V0)
  citrate = D-threo-isocitrate [RHEA:10336]

Sub-pathway: succinate from succinyl-CoA (ligase route)
Step 1 of 1: succinate--CoA ligase (ADP-forming) (EC 6.2.1.5); succinate--CoA ligase (GDP-forming) (EC 6.2.1.4). Genes: sucC (SAMN04488522_102928, A0A1M5AXH8), sucD (SAMN04488522_103574, A0A1M5EB36)
  succinate + ATP + CoA = succinyl-CoA + ADP + phosphate [RHEA:17661]
  GTP + succinate + CoA = succinyl-CoA + GDP + phosphate [RHEA:22120]

Pathway: tricarboxylic acid cycle (carbohydrate metabolism) in Pedobacter caeni.
